One subsystem of EMBL GEMs Clostridium oryzae DSM 28571, a genome-scale metabolic model of Clostridium oryzae DSM 28571: 14 reactions and 13 genes.
The model file names no subsystems; reactions are grouped by the subsystem or pathway that their identifiers have in BiGG, VMH, KEGG or MetaCyc, so a group may be only a fragment of its pathway.

reaction | equation | compartment | EC | gene rule | PMID
Glucose 6-phosphate dehydrogenase | D-Glucose 6-phosphate + Nicotinamide adenine dinucleotide phosphate <-> 6-phospho-D-glucono-1,5-lactone + H+ + Nicotinamide adenine dinucleotide phosphate - reduced | cytosol | 1.1.1.49 | WP_079428393.1 | -
6-phosphogluconolactonase | 6-phospho-D-glucono-1,5-lactone + H2O -> 6-Phospho-D-gluconate + H+ | cytosol | 3.1.1.31 | WP_079428151.1 | -
6-phosphogluconate dehydratase | 6-Phospho-D-gluconate -> 2-Dehydro-3-deoxy-D-gluconate 6-phosphate + H2O | cytosol | 4.2.1.12 | WP_079423229.1 | -
2-dehydro-3-deoxy-phosphogluconate aldolase | 2-Dehydro-3-deoxy-D-gluconate 6-phosphate -> Glyceraldehyde 3-phosphate + Pyruvate | cytosol | 4.1.2.55 | WP_079423902.1 | -
Transaldolase | Glyceraldehyde 3-phosphate + Sedoheptulose 7-phosphate <-> D-Erythrose 4-phosphate + D-Fructose 6-phosphate | cytosol | 2.2.1.2 | WP_079421996.1 | -
Sedoheptulose 1,7-bisphosphate D-glyceraldehyde-3-phosphate-lyase | Sedoheptulose 1,7-bisphosphate <-> Dihydroxyacetone phosphate + D-Erythrose 4-phosphate | cytosol | 4.1.2.13 | - | -
Transketolase | D-Erythrose 4-phosphate + D-Xylulose 5-phosphate <-> D-Fructose 6-phosphate + Glyceraldehyde 3-phosphate | cytosol | 2.2.1.1 | WP_079421549.1 or (WP_079421990.1 and WP_079421991.1) | -
Transketolase | Alpha-D-Ribose 5-phosphate + D-Xylulose 5-phosphate <-> Glyceraldehyde 3-phosphate + Sedoheptulose 7-phosphate | cytosol | 2.2.1.1 | WP_079421549.1 or (WP_079421990.1 and WP_079421991.1) | -
Phosphofructokinase (s7p) | ATP + Sedoheptulose 7-phosphate -> ADP + H+ + Sedoheptulose 1,7-bisphosphate | cytosol | 2.7.1.11 | WP_079421651.1 | -
Phosphogluconate dehydrogenase | 6-Phospho-D-gluconate + Nicotinamide adenine dinucleotide phosphate -> CO2 + Nicotinamide adenine dinucleotide phosphate - reduced + D-Ribulose 5-phosphate | cytosol | 1.1.1.44 | WP_079428391.1 | -
Ribulose 5-phosphate 3-epimerase | D-Ribulose 5-phosphate <-> D-Xylulose 5-phosphate | cytosol | 5.1.3.1 | WP_079422490.1 | -
Ribose-5-phosphate isomerase | Alpha-D-Ribose 5-phosphate <-> D-Ribulose 5-phosphate | cytosol | 5.3.1.6 | WP_079422620.1 | -
Glucose 6 phosphate isomerase | D-Glucose 6-phosphate <-> Beta D glucose 6 phosphate | cytosol | 5.3.1.9 | WP_079422191.1 | -
Beta-D-Glucose-6-phosphate NADP+ 1-oxoreductase | Nicotinamide adenine dinucleotide phosphate + Beta D glucose 6 phosphate -> 6-phospho-D-glucono-1,5-lactone + H+ + Nicotinamide adenine dinucleotide phosphate - reduced | cytosol | 1.1.1.49 | WP_079428393.1 | -

Subsystem: Pentose phosphate pathway